starch degradation II

Organism: Chlamydomonas reinhardtii
Source: ChlamyCyc 9.0 (computationally predicted pathway/genome database)

Reaction steps:
1. starch + n ATP + n H2O => a 6-phosphogluco-amylopectin + n AMP + n phosphate (EC 2.7.9.4; RXN-12203)
   no enzyme is linked to this step in the database
2. a 6-phosphogluco-amylopectin + n ATP + n H2O => a 6-phosphogluco-3-phosphogluco-amylopectin + n AMP + n phosphate (EC 2.7.9.5; RXN-12204)
   enzyme: 6-phosphoglucan starch, water dikinase, encoded by Cre17.g719900, Cre10.g450500; evidence: computational
3. a 6-phosphogluco-3-phosphogluco-amylopectin + n H2O => an exposed unphosphorylated, unbranched malto-oligosaccharide tail on amylopectin + n phosphate (EC 3.1.3; RXN-12277)
   enzyme: 6-phosophogluco-3-phosphogluco-starch phosphatase, encoded by Cre03.g151000; evidence: computational
4. a 6-phosphogluco-amylopectin + n H2O => an exposed unphosphorylated, unbranched malto-oligosaccharide tail on amylopectin + n phosphate (EC 3.1.3; RXN-12276)
   enzyme: 6-phosophogluco-starch phosphatase, encoded by Cre03.g151000; evidence: computational
   follows step 1
5. an exposed unphosphorylated, unbranched malto-oligosaccharide tail on amylopectin + n H2O => maltose + an exposed unphosphorylated, (α-1,6)-branched malto-oligosaccharide tail on amylopectin (EC 3.2.1.2; RXN-12279; location: chloroplast stroma)
   no enzyme is linked to this step in the database
   follows step 3
6. an exposed unphosphorylated, (α-1,6)-branched malto-oligosaccharide tail on amylopectin + n H2O => amylopectin + n linear malto-oligosaccharide (EC 3.2.1.68; RXN-12280; location: chloroplast stroma)
   no enzyme is linked to this step in the database
   follows step 7
7. a linear malto-oligosaccharide + H2O => a linear malto-oligosaccharide + maltose (EC 3.2.1.2; RXN-12384)
   no enzyme is linked to this step in the database
8. a glucan + maltotriose <=> a glucan + D-glucopyranose (EC 2.4.1.25; RXN-12391)
   enzyme: 4-α-glucanotransferase, encoded by Cre02.g105600; evidence: experimental, PMID 1044082
   enzyme: 4-α-glucanotransferase, encoded by Cre03.g181500; evidence: computational
9. an exposed unphosphorylated, unbranched malto-oligosaccharide tail on amylopectin + n H2O => amylopectin + maltose (EC 3.2.1.2; RXN-12278; location: chloroplast stroma)
   no enzyme is linked to this step in the database
   follows step 3, 4

Genes (5): Cre17.g719900, Cre10.g450500, Cre03.g151000, Cre02.g105600, Cre03.g181500

Identifier: PWY-6724
Synonyms: starch mobilization in chloroplast stroma; transitory starch degradation in chloroplast stroma; starch degradation in chloroplast stroma
Pathway class: Starch Degradation
Linked pathways: starch -> starch biosynthesis; D-GLUCOSE -> to cytosol -> sucrose biosynthesis I (from photosynthesis)
Evidence: computational, experimental
References: PMID 12508068, 10907795, 15286293, 20443193, 11468361, 9750347, 9761796, 11359613, 12508060, 10652124, 20192737, 17631522, 20018599, 19141707

Summary:
Supporting evidence for this pathway in Chlamydomonas reinhardtii: Enzyme(s) that catalyzes one or more of the key reactions in this pathway were predicted in Chlamydomonas reinhardtii.

Summary from MetaCyc:

General Background

Plants accumulate and mobilize starch in both photosynthetic tissue (leaves) and non-photosynthetic storage tissues (such as tuber and seed endosperm). In leaves, starch is synthesized during the light period and is degraded during the dark period, as depicted in this pathway. In storage tissues, starch is degraded during tuber sprouting and seed germinating. Except for seed endosperm where starch degradation occurs in an acellular tissue (see starch degradation I), starch degradation generally occurs in the plastids (chloroplast of leaves and amyloplast of tubers) where starch accumulates. Isoforms of the starch degradation enzymes are also found and in many cases abundant in extra-plastidic subcellular locations in leaves and tubers. Their physiological functions are not well understood [PMID 20192737].

About This Pathway

In leaves, starch biosynthesis leads to the formation of granules in the chloroplast stroma during the light period and the granules are degraded during the dark period. The starch granules have very complex structures. Starch is composed of two different polyglucan chains, amylopectins and α-amyloses. The amylopectin chains form double helices that are tightly packed in layers of crystalline lamellae. Starch degradation must proceed from the outside of these granules and requires the disruption of the tight association between amylopectin chains [PMID 20192737].

Recent work has helped to reveal multiple enzymes that are involved in making the exterior polyglucan chains on the starch polymers more accessible to hydrolytic degradation. Notably, in Arabidopsis two enzymes, glucan, water dikinase (GWD) [PMID 16914145, 17666166] and phosphoglucan, water dikinase (PWD) [PMID 15686522, 15618411] sequentially catalyze the addition of phosphate to the C6 and then the C3 residues of glucosyl residues in the amylopectin chains to move them from an insoluble to a soluble state [PMID 19325165, 20192737]. The SEX4 glucan phosphatase can help to make these soluble chains better substrates for the hydrolytic activity of β-amylases by removing the phosphates residues [PMID 20192737]. 

β-amylases such as BAM3 remove maltose units from the α-1,4-linked unbranched chains of the amylopectin. Maltose is then transported out of the chloroplast for inclusion in various cytosolic sugar metabolism pathways [PMID 14704427].

As BAM3 and other chloroplastic β-amylases release maltose from the exposed chains, they eventually encounter branch points introduced by α-1,6-linked glucosyl residues. Glucoses linked in this manner are not substrates for β-amylases so these enzymes cannot act on the exposed chains again until a debranching enzyme, such as isoamylase 3 (ISA3) removes the α-1,6 linkages. Chloroplastic β-amylases can then continue to release maltose units for export. Malto-oligosaccharide chains containing fewer than four glucosyl residues can be acted on by DPE1 or other chloroplastic disproportionating enzymes to release glucose. This glucose can also be transported to the cytosol for use in sugar metabolism [PMID 20192737].

Though it is not depicted in this pathway, Chloroplastic β-amylases enzymes also likey act on any α-1,4-linked-malto-oligosaccharide chains that are free in the stroma that contain at least four glucose residues [PMID 20192737]. 

In some species, including Chlamydomonas reinhardtii [PMID 17018036]and Oryza sativa (rice) [PMID 18621947], the malto-oligosaccharides may also be broken down to α-D-glucopyranose 1-phosphate by malto-oligosaccharide phosphorylase enzymes (see reaction). Although a chloroplastic enzyme with this activity can be found in Arabidopsis (PHS1), there is no evidence that it actually participates in starch degradation in that species [PMID 15173560]. In general, the potential in planta role of these enzymes in starch degradation remains a matter of on-going debate and investigation [PMID 20192737].
